One subsystem of EMBL GEMs Chitinimonas koreensis DSM 17726, a genome-scale metabolic model of Chitinimonas koreensis DSM 17726: 116 reactions and 49 genes.
The model file names no subsystems; reactions are grouped by the subsystem or pathway that their identifiers have in BiGG, VMH, KEGG or MetaCyc, so a group may be only a fragment of its pathway.

1. 3-oxoacyl-[acyl-carrier-protein] reductase (n-C4:0), EC 1.1.1.100
   Acetoacetyl-ACP + H+ + NADPH <=> (3R)-3-Hydroxyacyl-[acyl-carrier protein] + NADP+  (cytosol)
   Genes: WP_028447849.1 or WP_034605894.1 or WP_034608206.1 or WP_051318793.1

2. 3-hydroxyacyl-[acyl-carrier-protein] dehydratase (n-C4:0), EC 4.2.1.58
   (3R)-3-Hydroxyacyl-[acyl-carrier protein] => But-2-enoyl-[acyl-carrier protein] + H2O  (cytosol)
   Genes: WP_051319078.1

3. Enoyl-[acyl-carrier-protein] reductase (NADH) (n-C4:0), EC 2.3.1.-
   But-2-enoyl-[acyl-carrier protein] + H+ + NADH => Butyryl-ACP (n-C4:0ACP) + NAD+  (cytosol)
   Genes: WP_028447986.1

4. 3-oxoacyl-[acyl-carrier-protein] synthase (n-C6:0), EC 2.3.1.86
   Butyryl-ACP (n-C4:0ACP) + H+ + Malonyl-[acyl-carrier protein] => 3-Oxohexanoyl-[acyl-carrier protein] + Acyl carrier protein + CO2  (cytosol)
   Genes: WP_028445037.1 or WP_028446490.1 or WP_028447847.1 or WP_028447852.1

5. 3-oxoacyl-[acyl-carrier-protein] reductase (n-C6:0), EC 2.3.1.86
   3-Oxohexanoyl-[acyl-carrier protein] + H+ + NADPH <=> (R)-3-Hydroxyhexanoyl-[acyl-carrier protein] + NADP+  (cytosol)
   Genes: WP_028447849.1 or WP_034605894.1 or WP_034608206.1 or WP_051318793.1

6. 3-hydroxyacyl-[acyl-carrier-protein] dehydratase (n-C6:0), EC 4.2.1.59
   (R)-3-Hydroxyhexanoyl-[acyl-carrier protein] => H2O + Trans-Hex-2-enoyl-[acyl-carrier protein]  (cytosol)
   Genes: WP_051319078.1

7. Enoyl-[acyl-carrier-protein] reductase (NADH) (n-C6:0), EC 2.3.1.-
   H+ + NADH + Trans-Hex-2-enoyl-[acyl-carrier protein] => Hexanoyl-ACP (n-C6:0ACP) + NAD+  (cytosol)
   Genes: WP_028447986.1

8. 3-oxoacyl-[acyl-carrier-protein] synthase (n-C8:0), EC 2.3.1.86
   H+ + Hexanoyl-ACP (n-C6:0ACP) + Malonyl-[acyl-carrier protein] => 3-Oxooctanoyl-[acyl-carrier protein] + Acyl carrier protein + CO2  (cytosol)
   Genes: WP_028445037.1 or WP_028446490.1 or WP_028447847.1 or WP_028447852.1

9. 3-oxoacyl-[acyl-carrier-protein] reductase (n-C8:0), EC 2.3.1.86
   3-Oxooctanoyl-[acyl-carrier protein] + H+ + NADPH <=> (R)-3-Hydroxyoctanoyl-[acyl-carrier protein] + NADP+  (cytosol)
   Genes: WP_028447849.1 or WP_034605894.1 or WP_034608206.1 or WP_051318793.1

10. 3-hydroxyacyl-[acyl-carrier-protein] dehydratase (n-C8:0), EC 4.2.1.59
   (R)-3-Hydroxyoctanoyl-[acyl-carrier protein] => H2O + Trans-Oct-2-enoyl-[acyl-carrier protein]  (cytosol)
   Genes: WP_051319078.1

11. Enoyl-[acyl-carrier-protein] reductase (NADH) (n-C8:0), EC 2.3.1.-
   H+ + NADH + Trans-Oct-2-enoyl-[acyl-carrier protein] => NAD+ + Octanoyl-ACP (n-C8:0ACP)  (cytosol)
   Genes: WP_028447986.1

12. 3-oxoacyl-[acyl-carrier-protein] synthase (n-C10:0), EC 2.3.1.86
   H+ + Malonyl-[acyl-carrier protein] + Octanoyl-ACP (n-C8:0ACP) => 3-Oxodecanoyl-[acyl-carrier protein] + Acyl carrier protein + CO2  (cytosol)
   Genes: WP_028445037.1 or WP_028446490.1 or WP_028447847.1 or WP_028447852.1

13. 3-oxoacyl-[acyl-carrier-protein] reductase (n-C10:0), EC 2.3.1.86
   3-Oxodecanoyl-[acyl-carrier protein] + H+ + NADPH <=> (R)-3-Hydroxydecanoyl-[acyl-carrier protein] + NADP+  (cytosol)
   Genes: WP_028447849.1 or WP_034605894.1 or WP_034608206.1 or WP_051318793.1

14. 3-hydroxyacyl-[acyl-carrier-protein] dehydratase (n-C10:0), EC 4.2.1.59
   (R)-3-Hydroxydecanoyl-[acyl-carrier protein] => H2O + Trans-Dec-2-enoyl-[acyl-carrier protein]  (cytosol)
   Genes: WP_051319078.1

15. Enoyl-[acyl-carrier-protein] reductase (NADH) (n-C10:0), EC 2.3.1.-
   H+ + NADH + Trans-Dec-2-enoyl-[acyl-carrier protein] => Decanoyl-ACP (n-C10:0ACP) + NAD+  (cytosol)
   Genes: WP_028447986.1

16. 3-oxoacyl-[acyl-carrier-protein] synthase (n-C12:0), EC 2.3.1.86
   Decanoyl-ACP (n-C10:0ACP) + H+ + Malonyl-[acyl-carrier protein] => 3-Oxododecanoyl-[acyl-carrier protein] + Acyl carrier protein + CO2  (cytosol)
   Genes: WP_028445037.1 or WP_028446490.1 or WP_028447847.1 or WP_028447852.1

17. 3-oxoacyl-[acyl-carrier-protein] reductase (n-C12:0), EC 2.3.1.86
   3-Oxododecanoyl-[acyl-carrier protein] + H+ + NADPH <=> (R)-3-Hydroxydodecanoyl-[acyl-carrier protein] + NADP+  (cytosol)
   Genes: WP_028447849.1 or WP_034605894.1 or WP_034608206.1 or WP_051318793.1

18. 3-hydroxyacyl-[acyl-carrier-protein] dehydratase (n-C12:0), EC 4.2.1.59
   (R)-3-Hydroxydodecanoyl-[acyl-carrier protein] => H2O + Trans-Dodec-2-enoyl-[acyl-carrier protein]  (cytosol)
   Genes: WP_051319078.1

19. Enoyl-[acyl-carrier-protein] reductase (NADH) (n-C12:0), EC 2.3.1.-
   H+ + NADH + Trans-Dodec-2-enoyl-[acyl-carrier protein] => Dodecanoyl-ACP (n-C12:0ACP) + NAD+  (cytosol)
   Genes: WP_028447986.1

20. 3-oxoacyl-[acyl-carrier-protein] synthase (n-C14:0), EC 2.3.1.86
   Dodecanoyl-ACP (n-C12:0ACP) + H+ + Malonyl-[acyl-carrier protein] => 3-Oxotetradecanoyl-[acyl-carrier protein] + Acyl carrier protein + CO2  (cytosol)
   Genes: WP_028445037.1 or WP_028446490.1 or WP_028447847.1 or WP_028447852.1

21. 3-oxoacyl-[acyl-carrier-protein] reductase (n-C14:0), EC 2.3.1.86
   3-Oxotetradecanoyl-[acyl-carrier protein] + H+ + NADPH <=> (R)-3-Hydroxytetradecanoyl-[acyl-carrier protein] + NADP+  (cytosol)
   Genes: WP_028447849.1 or WP_034605894.1 or WP_034608206.1 or WP_051318793.1

22. 3-hydroxyacyl-[acyl-carrier-protein] dehydratase (n-C14:0), EC 4.2.1.59
   (R)-3-Hydroxytetradecanoyl-[acyl-carrier protein] => H2O + Trans-Tetradec-2-enoyl-[acyl-carrier protein]  (cytosol)
   Genes: WP_051319078.1

23. Enoyl-[acyl-carrier-protein] reductase (NADH) (n-C14:0), EC 2.3.1.-
   H+ + NADH + Trans-Tetradec-2-enoyl-[acyl-carrier protein] => Myristoyl-ACP (n-C14:0ACP) + NAD+  (cytosol)
   Genes: WP_028447986.1

24. 3-oxoacyl-[acyl-carrier-protein] synthase (n-C16:0), EC 2.3.1.86
   H+ + Malonyl-[acyl-carrier protein] + Myristoyl-ACP (n-C14:0ACP) => 3-Oxohexadecanoyl-[acyl-carrier protein] + Acyl carrier protein + CO2  (cytosol)
   Genes: WP_028445037.1 or WP_028446490.1 or WP_028447847.1 or WP_028447852.1

25. 3-oxoacyl-[acyl-carrier-protein] reductase (n-C16:0), EC 2.3.1.86
   3-Oxohexadecanoyl-[acyl-carrier protein] + H+ + NADPH <=> R-3-hydroxypalmitoyl-[acyl-carrier protein] + NADP+  (cytosol)
   Genes: WP_028447849.1 or WP_034605894.1 or WP_034608206.1 or WP_051318793.1

26. 3-hydroxyacyl-[acyl-carrier-protein] dehydratase (n-C16:0), EC 4.2.1.59
   R-3-hydroxypalmitoyl-[acyl-carrier protein] => H2O + Trans-Hexadec-2-enoyl-[acyl-carrier protein]  (cytosol)
   Genes: WP_051319078.1

27. Enoyl-[acyl-carrier-protein] reductase (NADH) (n-C16:0), EC 1.3.1.9
   H+ + NADH + Trans-Hexadec-2-enoyl-[acyl-carrier protein] => NAD+ + Palmitoyl-ACP (n-C16:0ACP)  (cytosol)
   Genes: WP_028447986.1

28. 3-oxoacyl-[acyl-carrier-protein] synthase (n-C18:0), EC 2.3.1.41
   H+ + Malonyl-[acyl-carrier protein] + Palmitoyl-ACP (n-C16:0ACP) => 3-Oxooctadecanoyl-[acyl-carrier protein] + Acyl carrier protein + CO2  (cytosol)
   Genes: WP_028445037.1 or WP_028446490.1 or WP_028447847.1 or WP_028447852.1

29. 3-oxoacyl-[acyl-carrier-protein] reductase (n-C18:0), EC 1.1.1.100
   3-Oxooctadecanoyl-[acyl-carrier protein] + H+ + NADPH <=> (R)-3-Hydroxyoctadecanoyl-[acyl-carrier protein] + NADP+  (cytosol)
   Genes: WP_028447849.1 or WP_034605894.1 or WP_034608206.1 or WP_051318793.1

30. 3-hydroxyacyl-[acyl-carrier-protein] dehydratase (n-C18:0), EC 4.2.1.61
   (R)-3-Hydroxyoctadecanoyl-[acyl-carrier protein] => H2O + Trans-octadec-2-enoyl-[acyl-carrier protein]  (cytosol)
   Genes: WP_051319078.1

31. Enoyl-[acyl-carrier-protein] reductase (NADH) (n-C18:0), EC 1.3.1.9
   H+ + NADH + Trans-octadec-2-enoyl-[acyl-carrier protein] => NAD+ + Octadecanoyl-ACP (n-C18:0ACP)  (cytosol)
   Genes: WP_028447986.1

32. Enoyl-[acyl-carrier-protein] reductase (NADPH) (n-C18:0), EC 1.3.1.10
   H+ + NADPH + Trans-octadec-2-enoyl-[acyl-carrier protein] => NADP+ + Octadecanoyl-ACP (n-C18:0ACP)  (cytosol)
   Genes: WP_028447986.1

33. Acyl-[acyl-carrier-protein] synthetase (n-C14:0), EC 6.2.1.20
   Acyl carrier protein + ATP + Tetradecanoate (n-C14:0) => AMP + Myristoyl-ACP (n-C14:0ACP) + Diphosphate  (cytosol)
   Genes: WP_028445254.1

34. Acyl-[acyl-carrier-protein] synthetase  (n-C14:1), EC 6.2.1.20
   Acyl carrier protein + ATP + Tetradecenoate (n-C14:1) => AMP + Diphosphate + Cis-tetradec-7-enoyl-[acyl-carrier protein] (n-C14:1)  (cytosol)
   Genes: WP_028445254.1

35. 3-oxoacyl-[acyl-carrier-protein] synthase (n-C16:1), EC 2.3.1.41
   H+ + Malonyl-[acyl-carrier protein] + Cis-tetradec-7-enoyl-[acyl-carrier protein] (n-C14:1) => 3-oxo-cis-palm-9-eoyl-[acyl-carrier protein] + Acyl carrier protein + CO2  (cytosol)
   Genes: WP_028445037.1 or WP_028446490.1 or WP_028447847.1 or WP_028447852.1

36. 3-oxoacyl-[acyl-carrier-protein] reductase (n-C16:1), EC 1.1.1.100
   3-oxo-cis-palm-9-eoyl-[acyl-carrier protein] + H+ + NADPH => (R)-3-hydroxy-cis-palm-9-eoyl-[acyl-carrier protein] + NADP+  (cytosol)
   Genes: WP_028447849.1 or WP_034605894.1 or WP_034608206.1 or WP_051318793.1

37. 3-hydroxyacyl-[acyl-carrier-protein] dehydratase (n-C16:1), EC 4.2.1.61
   (R)-3-hydroxy-cis-palm-9-eoyl-[acyl-carrier protein] => H2O + Trans-3-cis-9-palmitoleoyl-[acyl-carrier protein]  (cytosol)
   Genes: WP_051319078.1

38. Enoyl-[acyl-carrier-protein] reductase (NADH) (n-C16:1), EC 1.3.1.9
   H+ + NADH + Trans-3-cis-9-palmitoleoyl-[acyl-carrier protein] => Cis-hexadec-9-enoyl-[acyl-carrier protein] (n-C16:1) + NAD+  (cytosol)
   Genes: WP_028447986.1

39. 3-oxoacyl-[acyl-carrier-protein] synthase (n-C18:1), EC 2.3.1.179
   H+ + Cis-hexadec-9-enoyl-[acyl-carrier protein] (n-C16:1) + Malonyl-[acyl-carrier protein] => 3-oxo-cis-vacc-11-enoyl-[acyl-carrier protein] + Acyl carrier protein + CO2  (cytosol)
   Genes: WP_028445037.1 or WP_028446490.1 or WP_028447847.1 or WP_028447852.1

40. 3-oxoacyl-[acyl-carrier-protein] reductase (n-C18:1), EC 1.1.1.100
   3-oxo-cis-vacc-11-enoyl-[acyl-carrier protein] + H+ + NADPH => (R)-3-hydroxy-cis-vacc-11-enoyl-[acyl-carrier protein] + NADP+  (cytosol)
   Genes: WP_028447849.1 or WP_034605894.1 or WP_034608206.1 or WP_051318793.1

41. 3-hydroxyacyl-[acyl-carrier-protein] dehydratase (n-C18:1), EC 4.2.1.61
   (R)-3-hydroxy-cis-vacc-11-enoyl-[acyl-carrier protein] => H2O + Trans-3-cis-11-vacceoyl-[acyl-carrier protein]  (cytosol)
   Genes: WP_051319078.1

42. Enoyl-[acyl-carrier-protein] reductase (NADH) (n-C18:1), EC 1.3.1.9
   H+ + NADH + Trans-3-cis-11-vacceoyl-[acyl-carrier protein] => NAD+ + Cis-octadec-11-enoyl-[acyl-carrier protein] (n-C18:1)  (cytosol)
   Genes: WP_028447986.1

43. Enoyl-[acyl-carrier-protein] reductase (NADPH) (n-C18:1), EC 1.3.1.10
   H+ + NADPH + Trans-3-cis-11-vacceoyl-[acyl-carrier protein] => NADP+ + Cis-octadec-11-enoyl-[acyl-carrier protein] (n-C18:1)  (cytosol)
   Genes: WP_028447986.1

44. Acyl-[acyl-carrier-protein] synthetase  (n-C16:0), EC 6.2.1.20
   Acyl carrier protein + ATP + Hexadecanoate (n-C16:0) => AMP + Palmitoyl-ACP (n-C16:0ACP) + Diphosphate  (cytosol)
   Genes: WP_028445254.1

45. Acyl-[acyl-carrier-protein] synthetase  (n-C16:1)
   Acyl carrier protein + ATP + Hexadecenoate (n-C16:1) => AMP + Cis-hexadec-9-enoyl-[acyl-carrier protein] (n-C16:1) + Diphosphate  (cytosol)
   Genes: WP_028445254.1

46. Acyl-[acyl-carrier-protein] synthetase  (n-C18:1)
   Acyl carrier protein + ATP + Octadecenoate (n-C18:1) => AMP + Cis-octadec-11-enoyl-[acyl-carrier protein] (n-C18:1) + Diphosphate  (cytosol)
   Genes: WP_028445254.1

47. Acyl-[acyl-carrier-protein] synthetase  (n-C18:0), EC 6.2.1.20
   Acyl carrier protein + ATP + Octadecanoate (n-C18:0) => AMP + Octadecanoyl-ACP (n-C18:0ACP) + Diphosphate  (cytosol)
   Genes: WP_028445254.1

48. Acyl-[acyl-carrier-protein] synthetase  (n-C12:0), EC 6.2.1.
   Acyl carrier protein + ATP + Dodecanoate (n-C12:0) => AMP + Dodecanoyl-ACP (n-C12:0ACP) + Diphosphate  (cytosol)
   Genes: WP_028445254.1

49. Acyl-[acyl-carrier-protein] synthetase  (n-C10:0), EC 6.2.1.20
   Acyl carrier protein + ATP + Decanoate (n-C10:0) => AMP + Decanoyl-ACP (n-C10:0ACP) + Diphosphate  (cytosol)
   Genes: WP_028445254.1

50. Fatty-acyl-ACP hydrolase, EC 3.1.2.21
   Decanoyl-ACP (n-C10:0ACP) + H2O => Acyl carrier protein + Decanoate (n-C10:0) + H+  (cytosol)

51. Acyl-[acyl-carrier-protein] synthetase  (n-C8:0), EC 6.2.1.
   Acyl carrier protein + ATP + Octanoate (n-C8:0) => AMP + Octanoyl-ACP (n-C8:0ACP) + Diphosphate  (cytosol)
   Genes: WP_028445254.1

52. Fatty-acyl-ACP hydrolase, EC 3.1.2.21
   H2O + Octanoyl-ACP (n-C8:0ACP) => Acyl carrier protein + H+ + Octanoate (n-C8:0)  (cytosol)

53. Enoyl-[acyl-carrier-protein] reductase (NADPH) (n-C16:1), EC 1.3.1.10
   H+ + NADPH + Trans-3-cis-9-palmitoleoyl-[acyl-carrier protein] => Cis-hexadec-9-enoyl-[acyl-carrier protein] (n-C16:1) + NADP+  (cytosol)
   Genes: WP_028447986.1

54. Enoyl-[acyl-carrier-protein] reductase (NADPH) (n-C16:0), EC 1.3.1.10
   H+ + NADPH + Trans-Hexadec-2-enoyl-[acyl-carrier protein] => NADP+ + Palmitoyl-ACP (n-C16:0ACP)  (cytosol)
   Genes: WP_028447986.1

55. Enoyl-[acyl-carrier-protein] reductase (NADPH) (n-C14:0), EC 2.3.1.86
   H+ + NADPH + Trans-Tetradec-2-enoyl-[acyl-carrier protein] => Myristoyl-ACP (n-C14:0ACP) + NADP+  (cytosol)
   Genes: WP_028447986.1

56. Enoyl-[acyl-carrier-protein] reductase (NADPH) (n-C12:0), EC 2.3.1.86
   H+ + NADPH + Trans-Dodec-2-enoyl-[acyl-carrier protein] => Dodecanoyl-ACP (n-C12:0ACP) + NADP+  (cytosol)
   Genes: WP_028447986.1

57. Enoyl-[acyl-carrier-protein] reductase (NADPH) (n-C10:0), EC 2.3.1.86
   H+ + NADPH + Trans-Dec-2-enoyl-[acyl-carrier protein] => Decanoyl-ACP (n-C10:0ACP) + NADP+  (cytosol)
   Genes: WP_028447986.1

58. Trans-2-decenoyl-ACP isomerase
   Trans-Dec-2-enoyl-[acyl-carrier protein] <=> Cis-dec-3-enoyl-[acyl-carrier protein] (n-C10:1)  (cytosol)
   Genes: WP_051319078.1

59. 3-oxoacyl-[acyl-carrier-protein] synthase (n-C12:1), EC 2.3.1.41
   Cis-dec-3-enoyl-[acyl-carrier protein] (n-C10:1) + H+ + Malonyl-[acyl-carrier protein] => 3-oxo-cis-dodec-5-enoyl-[acyl-carrier protein] + Acyl carrier protein + CO2  (cytosol)
   Genes: WP_028445037.1 or WP_028446490.1 or WP_028447847.1 or WP_028447852.1

60. 3-oxoacyl-[acyl-carrier-protein] reductase (n-C12:1), EC 1.1.1.100
   3-oxo-cis-dodec-5-enoyl-[acyl-carrier protein] + H+ + NADPH => (R)-3-hydroxy-cis-dodec-5-enoyl-[acyl-carrier protein] + NADP+  (cytosol)
   Genes: WP_028447849.1 or WP_034605894.1 or WP_034608206.1 or WP_051318793.1

61. 3-hydroxyacyl-[acyl-carrier-protein] dehydratase (n-C12:1), EC 4.2.1.61
   (R)-3-hydroxy-cis-dodec-5-enoyl-[acyl-carrier protein] => H2O + Trans-3-cis-5-dodecenoyl-[acyl-carrier protein]  (cytosol)
   Genes: WP_051319078.1

62. Enoyl-[acyl-carrier-protein] reductase (NADH) (n-C12:1), EC 1.3.1.9
   H+ + NADH + Trans-3-cis-5-dodecenoyl-[acyl-carrier protein] => Cis-dodec-5-enoyl-[acyl-carrier protein] (n-C12:1) + NAD+  (cytosol)
   Genes: WP_028447986.1

63. 3-oxoacyl-[acyl-carrier-protein] synthase (n-C14:1), EC 2.3.1.41
   Cis-dodec-5-enoyl-[acyl-carrier protein] (n-C12:1) + H+ + Malonyl-[acyl-carrier protein] => 3-oxo-cis-myristol-7-eoyl-[acyl-carrier protein] + Acyl carrier protein + CO2  (cytosol)
   Genes: WP_028445037.1 or WP_028446490.1 or WP_028447847.1 or WP_028447852.1

64. 3-oxoacyl-[acyl-carrier-protein] reductase (n-C14:1), EC 1.1.1.100
   3-oxo-cis-myristol-7-eoyl-[acyl-carrier protein] + H+ + NADPH => (R)-3-hydroxy-cis-myristol-7-eoyl-[acyl-carrier protein] + NADP+  (cytosol)
   Genes: WP_028447849.1 or WP_034605894.1 or WP_034608206.1 or WP_051318793.1

65. 3-hydroxyacyl-[acyl-carrier-protein] dehydratase (n-C14:1), EC 4.2.1.61
   (R)-3-hydroxy-cis-myristol-7-eoyl-[acyl-carrier protein] => H2O + Trans-3-cis-7-myristoleoyl-[acyl-carrier protein]  (cytosol)
   Genes: WP_051319078.1

66. Enoyl-[acyl-carrier-protein] reductase (NADH) (n-C14:1), EC 1.3.1.9
   H+ + NADH + Trans-3-cis-7-myristoleoyl-[acyl-carrier protein] => NAD+ + Cis-tetradec-7-enoyl-[acyl-carrier protein] (n-C14:1)  (cytosol)
   Genes: WP_028447986.1

67. Enoyl-[acyl-carrier-protein] reductase (NADPH) (n-C14:1), EC 1.3.1.10
   H+ + NADPH + Trans-3-cis-7-myristoleoyl-[acyl-carrier protein] => NADP+ + Cis-tetradec-7-enoyl-[acyl-carrier protein] (n-C14:1)  (cytosol)
   Genes: WP_028447986.1

68. Enoyl-[acyl-carrier-protein] reductase (NADPH) (n-C12:1), EC 1.3.1.10
   H+ + NADPH + Trans-3-cis-5-dodecenoyl-[acyl-carrier protein] => Cis-dodec-5-enoyl-[acyl-carrier protein] (n-C12:1) + NADP+  (cytosol)
   Genes: WP_028447986.1

69. Enoyl-[acyl-carrier-protein] reductase (NADPH) (n-C8:0), EC 2.3.1.86
   H+ + NADPH + Trans-Oct-2-enoyl-[acyl-carrier protein] => NADP+ + Octanoyl-ACP (n-C8:0ACP)  (cytosol)
   Genes: WP_028447986.1

70. Enoyl-[acyl-carrier-protein] reductase (NADPH) (n-C6:0), EC 2.3.1.86
   H+ + NADPH + Trans-Hex-2-enoyl-[acyl-carrier protein] => Hexanoyl-ACP (n-C6:0ACP) + NADP+  (cytosol)
   Genes: WP_028447986.1

71. Enoyl-[acyl-carrier-protein] reductase (NADPH) (n-C4:0), EC 2.3.1.86
   But-2-enoyl-[acyl-carrier protein] + H+ + NADPH => Butyryl-ACP (n-C4:0ACP) + NADP+  (cytosol)
   Genes: WP_028447986.1

72. D-alanine-D-alanine ligase (reversible), EC 6.3.2.4
   2 D-Alanine + ATP <=> ADP + D-Alanyl-D-alanine + H+ + Phosphate  (cytosol)
   Genes: WP_051319302.1 or WP_084300302.1

73. UDP-N-acetylmuramoyl-L-alanyl-D-glutamyl-meso-2,6-diaminopimeloyl-D-alanyl-D-alanine synthetase, EC 6.3.2.10
   D-Alanyl-D-alanine + ATP + UDP-N-acetylmuramoyl-L-alanyl-D-gamma-glutamyl-meso-2,6-diaminopimelate => ADP + H+ + Phosphate + UDP-N-acetylmuramoyl-L-alanyl-D-glutamyl-meso-2,6-diaminopimeloyl-D-alanyl-D-alanine  (cytosol)
   Genes: WP_028447527.1

74. Phospho-N-acetylmuramoyl-pentapeptide-transferase (meso-2,6-diaminopimelate), EC 2.7.8.13
   Undecaprenyl phosphate + UDP-N-acetylmuramoyl-L-alanyl-D-glutamyl-meso-2,6-diaminopimeloyl-D-alanyl-D-alanine => Undecaprenyl-diphospho-N-acetylmuramoyl-L-alanyl-D-glutamyl-meso-2,6-diaminopimeloyl-D-alanyl-D-alanine + UMP  (cytosol)
   Genes: WP_028447528.1

75. UDP-N-acetylglucosamine-N-acetylmuramyl-(pentapeptide)pyrophosphoryl-undecaprenol N-acetylglucosamine transferase, EC 2.4.1.227
   UDP-N-acetyl-D-glucosamine + Undecaprenyl-diphospho-N-acetylmuramoyl-L-alanyl-D-glutamyl-meso-2,6-diaminopimeloyl-D-alanyl-D-alanine => H+ + Undecaprenyl-diphospho-N-acetylmuramoyl-(N-acetylglucosamine)-L-ala-D-glu-meso-2,6-diaminopimeloyl-D-ala-D-ala + UDP  (cytosol)
   Genes: WP_034607757.1

76. Ethanolamine ammonia-lyase, EC 4.3.1.7
   Ethanolamine => Acetaldehyde + Ammonium  (cytosol)
   Genes: WP_028445353.1 and WP_028445354.1

77. Fatty-acid-CoA ligase (decanoate transport via vectoral Co-A coupling)
   ATP [cytosol] + CoA [cytosol] + Decanoate (n-C10:0) [periplasm] + H+ [periplasm] => AMP [cytosol] + Decanoyl-CoA (n-C10:0CoA) [cytosol] + H+ [cytosol] + Diphosphate [cytosol]
   Genes: WP_028444619.1 or WP_028445569.1

78. Fatty-acid-CoA ligase (dodecanoate transport via vectoral Co-A coupling)
   ATP [cytosol] + CoA [cytosol] + Dodecanoate (n-C12:0) [periplasm] + H+ [periplasm] => AMP [cytosol] + Dodecanoyl-CoA (n-C12:0CoA) [cytosol] + H+ [cytosol] + Diphosphate [cytosol]
   Genes: WP_028444619.1 or WP_028445569.1

79. Fatty-acid-CoA ligase (tetradecanoate transport via vectoral Co-A coupling)
   ATP [cytosol] + CoA [cytosol] + H+ [periplasm] + Tetradecanoate (n-C14:0) [periplasm] => AMP [cytosol] + H+ [cytosol] + Diphosphate [cytosol] + Tetradecanoyl-CoA (n-C14:0CoA) [cytosol]
   Genes: WP_028444619.1 or WP_028445569.1

80. Fatty-acid-CoA thioesterase (tetradecanoate), EC 3.1.2.2
   H2O + Tetradecanoyl-CoA (n-C14:0CoA) => CoA + H+ + Tetradecanoate (n-C14:0)  (cytosol)
   Genes: WP_028446217.1

81. Fatty-acid-CoA ligase (tetradecenoate transport via vectoral Co-A coupling)
   ATP [cytosol] + CoA [cytosol] + H+ [periplasm] + Tetradecenoate (n-C14:1) [periplasm] => AMP [cytosol] + H+ [cytosol] + Diphosphate [cytosol] + Tetradecenoyl-CoA (n-C14:1CoA) [cytosol]
   Genes: WP_028444619.1 or WP_028445569.1

82. Fatty-acid-CoA ligase (hexadecanoate transport via vectoral Co-A coupling)
   ATP [cytosol] + CoA [cytosol] + H+ [periplasm] + Hexadecanoate (n-C16:0) [periplasm] => AMP [cytosol] + H+ [cytosol] + Palmitoyl-CoA (n-C16:0CoA) [cytosol] + Diphosphate [cytosol]
   Genes: WP_028444619.1 or WP_028445569.1

83. Fatty-acid-CoA thioesterase (hexadecanoate), EC 3.1.2.22
   H2O + Palmitoyl-CoA (n-C16:0CoA) => CoA + H+ + Hexadecanoate (n-C16:0)  (cytosol)
   Genes: WP_028446217.1

84. Fatty-acid-CoA ligase (hexadecenoate transport via vectoral Co-A coupling)
   ATP [cytosol] + CoA [cytosol] + H+ [periplasm] + Hexadecenoate (n-C16:1) [periplasm] => AMP [cytosol] + H+ [cytosol] + Hexadecenoyl-CoA (n-C16:1CoA) [cytosol] + Diphosphate [cytosol]
   Genes: WP_028444619.1 or WP_028445569.1

85. Fatty-acid-CoA thioesterase (hexadecenoate)
   H2O + Hexadecenoyl-CoA (n-C16:1CoA) => CoA + H+ + Hexadecenoate (n-C16:1)  (cytosol)
   Genes: WP_028446217.1

86. Fatty-acid-CoA ligase (octadecanoate transport via vectoral Co-A coupling)
   ATP [cytosol] + CoA [cytosol] + H+ [periplasm] + Octadecanoate (n-C18:0) [periplasm] => AMP [cytosol] + H+ [cytosol] + Diphosphate [cytosol] + Stearoyl-CoA (n-C18:0CoA) [cytosol]
   Genes: WP_028444619.1 or WP_028445569.1

87. Fatty-acid-CoA ligase (octadecenoate transport via vectoral Co-A coupling)
   ATP [cytosol] + CoA [cytosol] + H+ [periplasm] + Octadecenoate (n-C18:1) [periplasm] => AMP [cytosol] + H+ [cytosol] + Octadecenoyl-CoA (n-C18:1CoA) [cytosol] + Diphosphate [cytosol]
   Genes: WP_028444619.1 or WP_028445569.1

88. Fatty-acid-CoA ligase (hexanoate transport via vectoral Co-A coupling)
   ATP [cytosol] + CoA [cytosol] + H+ [periplasm] + Hexanoate (n-C6:0) [periplasm] => AMP [cytosol] + H+ [cytosol] + Hexanoyl-CoA (n-C6:0CoA) [cytosol] + Diphosphate [cytosol]
   Genes: WP_028444619.1 or WP_028445569.1

89. Fatty-acid-CoA ligase (octanoate transport via vectoral Co-A coupling)
   ATP [cytosol] + CoA [cytosol] + H+ [periplasm] + Octanoate (n-C8:0) [periplasm] => AMP [cytosol] + H+ [cytosol] + Octanoyl-CoA (n-C8:0CoA) [cytosol] + Diphosphate [cytosol]
   Genes: WP_028444619.1 or WP_028445569.1

90. Fatty-acid-CoA thioesterase (octanoate)
   H2O + Octanoyl-CoA (n-C8:0CoA) => CoA + H+ + Octanoate (n-C8:0)  (cytosol)

91. Glucosamine-1-phosphate N-acetyltransferase, EC 2.3.1.157
   Acetyl-CoA + D-Glucosamine 1-phosphate => N-Acetyl-D-glucosamine 1-phosphate + CoA + H+  (cytosol)
   Genes: WP_028447457.1

92. UDP-N-acetylglucosamine diphosphorylase, EC 2.7.7.23
   N-Acetyl-D-glucosamine 1-phosphate + H+ + UTP => Diphosphate + UDP-N-acetyl-D-glucosamine  (cytosol)
   Genes: WP_028447457.1

93. UDP-N-acetylglucosamine 1-carboxyvinyltransferase, EC 2.5.1.7
   Phosphoenolpyruvate + UDP-N-acetyl-D-glucosamine => Phosphate + UDP-N-acetyl-3-O-(1-carboxyvinyl)-D-glucosamine  (cytosol)
   Genes: WP_028447687.1

94. UDP-N-acetylenolpyruvoylglucosamine reductase, EC 1.3.1.98
   H+ + NADPH + UDP-N-acetyl-3-O-(1-carboxyvinyl)-D-glucosamine => NADP+ + UDP-N-acetylmuramate  (cytosol)
   Genes: WP_028447608.1

95. UDP-N-acetylmuramoyl-L-alanine synthetase, EC 6.3.2.8
   L-Alanine + ATP + UDP-N-acetylmuramate => ADP + H+ + Phosphate + UDP-N-acetylmuramoyl-L-alanine  (cytosol)
   Genes: WP_028447532.1

96. UDP-N-acetylmuramoyl-L-alanyl-D-glutamate synthetase, EC 6.3.2.9
   ATP + D-Glutamate + UDP-N-acetylmuramoyl-L-alanine => ADP + H+ + Phosphate + UDP-N-acetylmuramoyl-L-alanyl-D-glutamate  (cytosol)
   Genes: WP_028447529.1

97. UDP-N-acetylmuramoyl-L-alanyl-D-glutamyl-meso-2,6-diaminopimelate synthetase, EC 6.3.2.13
   Meso-2,6-Diaminoheptanedioate + ATP + UDP-N-acetylmuramoyl-L-alanyl-D-glutamate => ADP + H+ + Phosphate + UDP-N-acetylmuramoyl-L-alanyl-D-gamma-glutamyl-meso-2,6-diaminopimelate  (cytosol)
   Genes: WP_028447526.1

98. Alpha-D-glucose cytidylyltransferase, EC 2.7.7.33
   CTP + D-Glucose 1-phosphate + H+ <=> Diphosphate + CDP-glucose  (cytosol)

99. CDP glucose 4 6 dehydratase, EC 4.2.1.45
   CDP-glucose => H2O + CDP-4-dehydro-6-deoxy-D-glucose  (cytosol)

100. CDP 4 dehydro 6 deoxyglucose reductase
   H+ + NADH + CDP-4-dehydro-6-deoxy-D-glucose => H2O + NAD+ + CDP-4-dehydro-3-6-dideoxy-D-glucose  (cytosol)

101. CDP abequose synthase
   H+ + NADH + CDP-4-dehydro-3-6-dideoxy-D-glucose => NAD+ + CDP-abequose  (cytosol)

102. Glucose-1-phosphate thymidylyltransferase, EC 2.7.7.24
   DTTP + D-Glucose 1-phosphate + H+ => DTDPglucose + Diphosphate  (cytosol)
   Genes: WP_034606595.1 or WP_034607970.1

103. DTDPglucose 4,6-dehydratase, EC 4.2.1.46
   DTDPglucose => DTDP-4-dehydro-6-deoxy-D-glucose + H2O  (cytosol)
   Genes: WP_028446765.1 or WP_028447812.1 or WP_051318879.1

104. DTDP-4-dehydrorhamnose 3,5-epimerase, EC 5.1.3.13
   DTDP-4-dehydro-6-deoxy-D-glucose => DTDP-4-dehydro-6-deoxy-L-mannose  (cytosol)
   Genes: WP_028446015.1

105. DTDP-4-dehydrorhamnose reductase, EC 1.1.1.133
   DTDP-4-dehydro-6-deoxy-L-mannose + H+ + NADPH => DTDP-L-rhamnose + NADP+  (cytosol)
   Genes: WP_034606071.1

106. UTP-glucose-1-phosphate uridylyltransferase (irreversible), EC 2.7.7.9
   D-Glucose 1-phosphate + H+ + UTP => Diphosphate + UDPglucose  (cytosol)
   Genes: WP_028446761.1

107. UDPglucose 6-dehydrogenase, EC 1.1.1.22
   H2O + 2 NAD+ + UDPglucose => 3 H+ + 2 NADH + UDP-D-glucuronate  (cytosol)
   Genes: WP_028444542.1 or WP_028445660.1

108. Glutamine-fructose-6-phosphate transaminase, EC 2.6.1.16
   D-Fructose 6-phosphate + L-Glutamine => D-Glucosamine 6-phosphate + L-Glutamate  (cytosol)
   Genes: WP_028447458.1 or WP_034606792.1

109. Phosphoglucosamine mutase, EC 5.4.2.10
   D-Glucosamine 1-phosphate <=> D-Glucosamine 6-phosphate  (cytosol)
   Genes: WP_028445436.1

110. Glutamate racemase, EC 5.1.1.3
   D-Glutamate <=> L-Glutamate  (cytosol)
   Genes: WP_028444929.1

111. Myo-inositol 1-phosphatase, EC 3.1.3.25
   H2O + 1D-myo-Inositol 1-phosphate => Myo-Inositol + Phosphate  (cytosol)
   Genes: WP_028446651.1 or WP_028446670.1 or WP_034607765.1

112. O-antigen Acetyl-Transferase
   Acetyl-CoA + Undecaprenyl diphosphate galactose-rhamnose-mannose-abequose => CoA + Undecaprenyl diphosphate galactose-rhamnose-mannose-abequose-acetyl  (cytosol)

113. Undecaprenyl-diphosphatase
   H2O + Undecaprenyl diphosphate => H+ + Phosphate + Undecaprenyl phosphate  (cytosol)
   Genes: WP_028447190.1

114. Undecaprenyl phosphate 4-amino-4-deoxy L-arabinose synthase
   Undecaprenyl phosphate + Uridine 5''-diphospho-{beta}-4-deoxy-4-amino-L-arabinose => Undecaprenyl phosphate-4-amino-4-deoxy-L-arabinose + UDP  (cytosol)
   Genes: WP_084300412.1

115. GDP-mannose phyrophosphatase, EC 3.6.1.21
   GDP-D-mannose + H2O => GMP + 2 H+ + D-Mannose 1-phosphate  (cytosol)
   Genes: WP_028447560.1

116. Mannose-1-phosphate guanylyltransferase (GDP), EC 2.7.7.22
   GDP + H+ + D-Mannose 1-phosphate => GDP-D-mannose + Phosphate  (cytosol)
   Genes: WP_028448036.1 or WP_034606598.1

Subsystem: Cell Envelope Biosynthesis